Organism: Bradyrhizobium macuxiense. Proteins placed by automatic annotation (unreviewed entries).

Sub-pathway: dimethylallyl diphosphate from (2E)-4-hydroxy-3-methylbutenyl diphosphate
Step 1 of 1: 4-hydroxy-3-methylbut-2-enyl diphosphate reductase (EC 1.17.7.4). Genes: ispH (AS156_30100, A0A109K3T2), ispH (FBZ93_102266, A0A560MEA6)
  isopentenyl diphosphate + 2 oxidized [2Fe-2S]-[ferredoxin] + H2O = (2E)-4-hydroxy-3-methylbut-2-enyl diphosphate + 2 reduced [2Fe-2S]-[ferredoxin] + 2 H(+) [RHEA:24488]
  dimethylallyl diphosphate + 2 oxidized [2Fe-2S]-[ferredoxin] + H2O = (2E)-4-hydroxy-3-methylbut-2-enyl diphosphate + 2 reduced [2Fe-2S]-[ferredoxin] + 2 H(+) [RHEA:24825]
Step 1 of 1: 4-hydroxy-3-methylbut-2-enyl diphosphate reductase (EC 1.17.7.4). Genes: ispH (AS156_37490, A0A109JZA3), ispH (FBZ93_109279, A0A560LHZ2)
  dimethylallyl diphosphate + 2 oxidized [2Fe-2S]-[ferredoxin] + H2O = (2E)-4-hydroxy-3-methylbut-2-enyl diphosphate + 2 reduced [2Fe-2S]-[ferredoxin] + 2 H(+) [RHEA:24825]
  isopentenyl diphosphate + 2 oxidized [2Fe-2S]-[ferredoxin] + H2O = (2E)-4-hydroxy-3-methylbut-2-enyl diphosphate + 2 reduced [2Fe-2S]-[ferredoxin] + 2 H(+) [RHEA:24488]

Pathway: dimethylallyl diphosphate biosynthesis (isoprenoid biosynthesis) in Bradyrhizobium macuxiense.
